MapMan bin: Protein biosynthesis > translation initiation > Pre-Initiation Complex (PIC) module > eIF2 Met-tRNA binding factor activity > eIF2-GDP recycling complex (eIF2B)
Species: Hordeum vulgare
Database: MapMan bin assignment (PLAZA 5.0)
Identifier: 17.4.1.2.3
Parent bin: Protein biosynthesis > translation initiation > Pre-Initiation Complex (PIC) module > eIF2 Met-tRNA binding factor activity
Child terms with annotated genes: Protein biosynthesis > translation initiation > Pre-Initiation Complex (PIC) module > eIF2 Met-tRNA binding factor activity > eIF2-GDP recycling complex (eIF2B) > component eIF2B-alpha (1); Protein biosynthesis > translation initiation > Pre-Initiation Complex (PIC) module > eIF2 Met-tRNA binding factor activity > eIF2-GDP recycling complex (eIF2B) > component eIF2B-beta (1); Protein biosynthesis > translation initiation > Pre-Initiation Complex (PIC) module > eIF2 Met-tRNA binding factor activity > eIF2-GDP recycling complex (eIF2B) > component eIF2B-gamma (1); Protein biosynthesis > translation initiation > Pre-Initiation Complex (PIC) module > eIF2 Met-tRNA binding factor activity > eIF2-GDP recycling complex (eIF2B) > component eIF2B-delta (1); Protein biosynthesis > translation initiation > Pre-Initiation Complex (PIC) module > eIF2 Met-tRNA binding factor activity > eIF2-GDP recycling complex (eIF2B) > component eIF2B-epsilon (2)

Protein biosynthesis > translation initiation > Pre-Initiation Complex (PIC) module > eIF2 Met-tRNA binding factor activity > eIF2-GDP recycling complex (eIF2B) > component eIF2B-alpha (1):
- Horvu_MOREX_5H01G211700

Protein biosynthesis > translation initiation > Pre-Initiation Complex (PIC) module > eIF2 Met-tRNA binding factor activity > eIF2-GDP recycling complex (eIF2B) > component eIF2B-beta (1):
Horvu_MOREX_1H01G226300

Protein biosynthesis > translation initiation > Pre-Initiation Complex (PIC) module > eIF2 Met-tRNA binding factor activity > eIF2-GDP recycling complex (eIF2B) > component eIF2B-gamma (1):
- Horvu_MOREX_7H01G474700

Protein biosynthesis > translation initiation > Pre-Initiation Complex (PIC) module > eIF2 Met-tRNA binding factor activity > eIF2-GDP recycling complex (eIF2B) > component eIF2B-delta (1):
Horvu_MOREX_5H01G546600

Protein biosynthesis > translation initiation > Pre-Initiation Complex (PIC) module > eIF2 Met-tRNA binding factor activity > eIF2-GDP recycling complex (eIF2B) > component eIF2B-epsilon (2):
- Horvu_MOREX_5H01G123700
- Horvu_MOREX_6H01G567600
